Set: KEGG_LIGHT-HARVESTING_COMPLEX_II_CHLOROPHYLL_A/B_BINDING_PROTEIN_6
Species: Populus trichocarpa
Database: PlantGSEA
Description: light-harvesting complex II chlorophyll a/b binding protein 6

Genes (2):
Potri.001G210000, Potri.003G020400
